Pathway: Tryptophan metabolism - Oxynema acuminatum
KEGG pathway oac00380
Organism: Oxynema acuminatum (Prokaryotes > Bacteria > Cyanobacteriota > Oxynema)
Genes are placed on KEGG's reference pathway by orthology. The organism may not use every step.
Class: Metabolism > Amino acid metabolism

## Reactions
  L-Kynurenine => 3-Hydroxy-L-kynurenine. L-Kynurenine + Oxygen + NADPH + H+ <=> 3-Hydroxy-L-kynurenine + NADP+ + H2O (R01960, EC 1.14.13.9). Catalysed by kynurenine 3-monooxygenase: Oscil6304_3798.
  Indole-3-acetaldehyde => Indole-3-acetate. Indole-3-acetaldehyde + NAD+ + H2O <=> Indole-3-acetate + NADH + H+ (R02678, EC 1.2.1.3). Catalysed by aldehyde dehydrogenase (NAD+): Oscil6304_3674.
  (Indol-3-yl)acetamide => Indole-3-acetate. (Indol-3-yl)acetamide + H2O <=> Indole-3-acetate + Ammonia (R03096, EC 3.5.1.4). Catalysed by amidase: Oscil6304_5072.
  2-Oxoadipate => Glutaryl-CoA. 2-Oxoadipate + CoA + NAD+ <=> Glutaryl-CoA + CO2 + NADH + H+ (R01933, EC 1.2.1.-). Catalysed by dihydrolipoyl dehydrogenase: Oscil6304_1602.
  5-Hydroxyindoleacetaldehyde => 5-Hydroxyindoleacetate. 5-Hydroxyindoleacetaldehyde + NAD+ + H2O <=> 5-Hydroxyindoleacetate + H+ + NADH (R04903, EC 1.2.1.3). Catalysed by aldehyde dehydrogenase (NAD+): Oscil6304_3674.

## Compounds on the reference map, across all species
Acetyl-CoA; L-Tryptophan; Anthranilate; 2-Oxoadipate; L-Kynurenine; Indolepyruvate; Acetoacetyl-CoA; Tryptamine; Indole; Glutaryl-CoA; 3-Hydroxyanthranilate; Indole-3-acetaldehyde; 5-Hydroxy-L-tryptophan; Serotonin; Crotonoyl-CoA; Indole-3-acetate; Indole-3-ethanol; N-Acetylserotonin; 7,8-Dihydroxykynurenate; (S)-3-Hydroxybutanoyl-CoA; 7,8-Dihydro-7,8-dihydroxykynurenate; 4-(2-Aminophenyl)-2,4-dioxobutanoate; Melatonin; 4-Hydroxy-2-quinolinecarboxylic acid; 2-Aminophenol; 2-Aminophenoxazin-3-one; N-Acetylisatin; 2-Aminomuconate; N-Acetylindoxyl; Xanthurenic acid; (Indol-3-yl)acetamide; L-Formylkynurenine; 2,3-Dihydroxyindole; Indole-3-acetaldehyde oxime; 3-Indoleacetonitrile; 3-Hydroxy-L-kynurenine; (Indol-3-yl)glycolaldehyde; gamma-Oxalocrotonate; 2-Formylaminobenzaldehyde; Quinolinate; 2-Aminomuconate semialdehyde; 2-Amino-3-carboxymuconate semialdehyde; 5-Hydroxyindoleacetaldehyde; 5-Hydroxyindoleacetate; 3-Hydroxykynurenamine; 4,8-Dihydroxyquinoline; 5-Hydroxykynurenamine; 4,6-Dihydroxyquinoline; Cinnavalininate; 5-(3'-Carboxy-3'-oxopropenyl)-4,6-dihydroxypicolinate; Formyl-N-acetyl-5-methoxykynurenamine; 6-Hydroxymelatonin; 3-Methylindolepyruvate; 4-(2-Amino-3-hydroxyphenyl)-2,4-dioxobutanoate; 5-Hydroxyindolepyruvate; Formyl-5-hydroxykynurenamine; 5-Hydroxy-N-formylkynurenine; 5-Hydroxykynurenine; 4-(2-Amino-5-hydroxyphenyl)-2,4-dioxobutanoate; Formylanthranilate; 5-(2'-Formylethyl)-4,6-dihydroxypicolinate; 5-(2'-Carboxyethyl)-4,6-dihydroxypicolinate; 5-(3'-Carboxy-3'-oxopropyl)-4,6-dihydroxypicolinate; Indoxyl; 5-Methoxytryptamine; 5-Methoxyindoleacetate; 6-Hydroxykynurenate; 8-Methoxykynurenate; 3-Methoxyanthranilate; 5-Hydroxyindoleacetylglycine; 3-Methyldioxyindole; 2-Formaminobenzoylacetate; Glucobrassicin; N-Methylserotonin; N-Methyltryptamine; Skatole; Picolinic acid; Indolylmethylthiohydroximate; Indolylmethyl-desulfoglucosinolate; S-(Indolylmethylthiohydroximoyl)-L-cysteine; N-Hydroxyl-tryptamine; (R)-(Indol-3-yl)lactate; 2-Oxoindole-3-acetate; Didemethylasterriquinone D

## Related pathways
  Glycolysis / Gluconeogenesis; Phenylalanine, tyrosine and tryptophan biosynthesis; Aminobenzoate degradation; Nicotinate and nicotinamide metabolism
